Organism: Kocuria soli. Proteins placed by automatic annotation (unreviewed entries).

Sub-pathway: dUMP from dCTP
Step 1 of 1: dCTP deaminase (dUMP-forming) (EC 3.5.4.30). Genes: dcd (EDL96_00610, A0A3N3ZWM3)
  dCTP + 2 H2O = dUMP + NH4(+) + diphosphate [RHEA:19205]

Sub-pathway: dUMP from dCTP (dUTP route)
Step 2 of 2: dUTP diphosphatase (EC 3.6.1.23). Genes: dut (EDL96_03955, A0A3N3ZRI5)
  dUTP + H2O = dUMP + diphosphate + H(+) [RHEA:10248]

Pathway: dUMP biosynthesis (pyrimidine metabolism) in Kocuria soli.
